Organism: Arsukibacterium ikkense. Proteins placed by automatic annotation (unreviewed entries).

Sub-pathway: L-alanine and anthranilate from L-kynurenine
Step 1 of 1: kynureninase (EC 3.7.1.3). Genes: kynU (WG68_04060, A0A0M2V7U0)
  L-kynurenine + H2O = anthranilate + L-alanine + H(+) [RHEA:16813]
  3-hydroxy-L-kynurenine + H2O = 3-hydroxyanthranilate + L-alanine + H(+) [RHEA:25143]

Pathway: L-kynurenine degradation (amino-acid degradation) in Arsukibacterium ikkense.
